DTDP-L-rhamnose biosynthesis in Methylocystis hirsuta

Class: Carbohydrate biosynthesis. Proteins placed by automatic annotation (unreviewed entries).

Member: dTDP-4-dehydrorhamnose reductase (EC 1.1.1.133). Genes: rfbD (D1O30_03405, A0A3M9XT72)
  dTDP-beta-L-rhamnose + NADP(+) = dTDP-4-dehydro-beta-L-rhamnose + NADPH + H(+) [RHEA:21796]
